Glycolysis in Aequoribacter fuscus IMCC3088

Genome GCF_009910365.1 (Gammaproteobacteria); 11 of 18 orthologous groups present.

- Glk, Glucokinase (COG0837; EC 2.7.1.2): EYZ66_RS09075 (WP_009574639.1, 327 aa)
  D-glucose + ATP = D-glucose 6-phosphate + ADP + H(+)
- Pgi, Glucose-6-phosphate isomerase (COG0166; EC 5.3.1.9): EYZ66_RS08185 (WP_009576642.1, 525 aa)
  alpha-D-glucose 6-phosphate = beta-D-fructose 6-phosphate
- PfkA, 6-phosphofructokinase, ATP- or PPi-dependent (COG0205; EC 2.7.1.11;EC 2.7.1.90): EYZ66_RS03075 (WP_009576186.1, 420 aa)
  beta-D-fructose 6-phosphate + ATP = beta-D-fructose 1,6-bisphosphate + ADP + H(+); beta-D-fructose 6-phosphate + diphosphate = beta-D-fructose 1,6-bisphosphate + phosphate + H(+)
- RbsK, 6-phosphofructokinase, ribokinase family (COG0524; EC 2.7.1.11): EYZ66_RS00720 (WP_009575070.1, 333 aa), EYZ66_RS03790 (WP_009574726.1, 317 aa)
  beta-D-fructose 6-phosphate + ATP = beta-D-fructose 1,6-bisphosphate + ADP + H(+)
- Fba, Fructose bisphosphate aldolase, class II (COG0191; EC 4.1.2.13): EYZ66_RS13415 (WP_009576337.1, 349 aa)
  beta-D-fructose 1,6-bisphosphate = D-glyceraldehyde 3-phosphate + dihydroxyacetone phosphate
- TpiA, Triosephosphate isomerase (COG0149; EC 5.3.1.1): EYZ66_RS02910 (WP_009574634.1, 247 aa)
  D-glyceraldehyde 3-phosphate = dihydroxyacetone phosphate
- GapA, Glyceraldehyde-3-phosphate dehydrogenase (COG0057; EC 1.2.1.12): EYZ66_RS06070 (WP_009576946.1, 490 aa), EYZ66_RS09095 (WP_009576228.1, 345 aa), EYZ66_RS13425 (WP_009576339.1, 341 aa)
  D-glyceraldehyde 3-phosphate + phosphate + NAD(+) = (2R)-3-phospho-glyceroyl phosphate + NADH + H(+)
- Pgk, 3-phosphoglycerate kinase (COG0126; EC 2.7.2.3): EYZ66_RS13420 (WP_009576338.1, 386 aa)
  (2R)-3-phosphoglycerate + ATP = (2R)-3-phospho-glyceroyl phosphate + ADP
- GpmI, Phosphoglycerate mutase, BPG-independent (COG0696; EC 5.4.2.12): EYZ66_RS12405 (WP_009575935.1, 513 aa)
  (2R)-2-phosphoglycerate = (2R)-3-phosphoglycerate
- Eno, Enolase (COG0148; EC 4.2.1.11): EYZ66_RS09835 (WP_009576254.1, 428 aa)
  (2R)-2-phosphoglycerate = phosphoenolpyruvate + H2O
- PykF, Pyruvate kinase (COG0469; EC 2.7.1.40): EYZ66_RS12210 (WP_009575986.1, 482 aa)
  pyruvate + ATP = phosphoenolpyruvate + ADP + H(+)
Not found in this genome: Hxk (COG5026), OxdD (COG2140), Pfk2 (COG4809), Fba1 (COG3588), FbaB (COG1830), GpmA (COG0588), ApgM (COG3635)
